Organism: Amazona collaria. Proteins placed by automatic annotation (unreviewed entries).

Other members. Genes: ENSACOG00000006611.1 (A0A8B9FLQ4), ENSACOG00000016977.1 (A0A8B9GIN8)

Pathway: malonyl-CoA biosynthesis (lipid metabolism) in Amazona collaria.
